Organism: Mycobacterium simiae. Proteins placed by automatic annotation (unreviewed entries).

Sub-pathway: spermidine from putrescine
Step 1 of 1: spermidine synthase (EC 2.5.1.16). Genes: speE (B5M45_21550, A0A1X0XWB0), speE (F0Q45_21695, A0A5B1BJQ9), speE (F0Q45_15225, A0A5B1BPS8)
  S-adenosyl 3-(methylsulfanyl)propylamine + putrescine = S-methyl-5'-thioadenosine + spermidine + H(+) [RHEA:12721]

Pathway: spermidine biosynthesis (amine and polyamine biosynthesis) in Mycobacterium simiae.
